A KEGG organism pathway
Organism: Enterobacter soli (Prokaryotes > Bacteria > Enterobacteria > Enterobacter)
Projected from a reference pathway through KEGG orthologs, so not all of it need apply to this organism.

Reaction sequence 1 (genes listed for only part of it):
1) D-Glucose 1-phosphate => dTDP-glucose. dTTP + D-Glucose 1-phosphate <=> Diphosphate + dTDP-glucose (R02328, EC 2.7.7.24). Catalysed by glucose-1-phosphate thymidylyltransferase: Entas_2798.
2) dTDP-glucose => dTDP-4-oxo-6-deoxy-D-glucose. dTDP-glucose <=> dTDP-4-oxo-6-deoxy-D-glucose + H2O (R06513, EC 4.2.1.46). Catalysed by dTDP-glucose 4,6-dehydratase: Entas_2799.
3) dTDP-4-oxo-6-deoxy-D-glucose => dTDP-4-dehydro-beta-L-rhamnose. Reaction R06514. No gene is listed for this step.
4) dTDP-4-dehydro-beta-L-rhamnose => dTDP-L-rhamnose. Reaction R02777. No gene is listed for this step.

Compounds on the reference map, across all species:
D-Glucose 1-phosphate; dTDP-4-dehydro-beta-L-rhamnose; dTDP-glucose; dTDP-6-deoxy-beta-L-talose; dTDP-L-rhamnose; dTDP-4-amino-4,6-dideoxy-D-glucose; dTDP-D-glucuronate; dTDP-3,4-dioxo-2,6-dideoxy-D-glucose; dTDP-D-fucose; dTDP-4-dimethylamino-4,6-dideoxy-5-C-methyl-D-allose; dTDP-4-oxo-5-C-methyl-L-rhamnose; dTDP-4-amino-4,6-dideoxy-5-C-methyl-D-allose; dTDP-4-oxo-6-deoxy-D-glucose; dTDP-3-oxo-6-deoxy-D-glucose; dTDP-3-oxo-4,6-dideoxy-D-glucose; dTDP-3-amino-3,4,6-trideoxy-D-glucose; dTDP-D-desosamine; dTDP-6-deoxy-D-allose; dTDP-3-methyl-4-oxo-2,6-dideoxy-L-allose; dTDP-L-mycarose; Maltol; dTDP-L-megosamine; dTDP-L-olivose; dTDP-L-oleandrose; dTDP-4-oxo-2,6-dideoxy-D-glucose; dTDP-3-amino-3,6-dideoxy-D-glucose; dTDP-4-oxo-6-deoxy-D-allose; dTDP-4-oxo-2,6-dideoxy-L-mannose; dTDP-4-oxo-2,6-dideoxy-D-allose; dTDP-D-mycaminose; dTDP-3-amino-2,3,6-trideoxy-4-keto-D-glucose; dTDP-5-dimethyl-L-lyxose; dTDP-3-oxo-2,6-dideoxy-D-glucose; dTDP-2,6-dideoxy-D-kanosamine; dTDP-D-angolosamine; dTDP-4-oxo-2,3,6-trideoxy-D-glucose; dTDP-4-amino-2,3,4,6-tetradeoxy-D-glucose; dTDP-D-forosamine; dTDP-3-methyl-4-oxo-2,6-dideoxy-D-glucose; dTDP-3-amino-3,6-dideoxy-alpha-D-galactopyranose; dTDP-3-dimethylamino-3,6-dideoxy-alpha-D-galactopyranose; dTDP-3-dehydro-6-deoxy-alpha-D-galactopyranose; dTDP-3-acetamido-3,6-dideoxy-alpha-D-galactopyranose; dTDP-alpha-D-fucofuranose; dTDP-3-O-methyl-4-oxo-2,6-dideoxy-L-mannose; dTDP-3-N,N-dimethylamino-2,3,6-trideoxy-4-keto-D-glucose; dTDP-3-N,N-dimethylamino-4-oxo-2,3,6-trideoxy-L-allose; dTDP-4-hydroxyamino-4,6-dideoxy-alpha-D-glucose; dTDP-4-deoxy-4-thio-alpha-D-digitoxose; dTDP-3-O-methyl-beta-L-rhamnose; dTDP-4-oxo-alpha-D-xylose; dTDP-4-oxo-2-deoxy-alpha-D-pentos-2-ene; dTDP-4-oxo-2-deoxy-beta-L-xylose; dTDP-4-amino-2,4-dideoxy-beta-L-xylose; dTDP-4-methylamino-2,4-dideoxy-beta-L-xylose; dTDP-4-ethylamino-3-O-methyl-2,4-dideoxy-L-threo-pentopyranose; dTDP-3-methyl-4-oxo-alpha-D-ribopyranose; dTDP-madurosamine

The pathway described above: Polyketide sugar unit biosynthesis - Enterobacter soli
KEGG pathway eas00523
Class: Metabolism > Metabolism of terpenoids and polyketides

Related pathways:
* Novobiocin biosynthesis; Amino sugar and nucleotide sugar metabolism; Streptomycin biosynthesis
